Caprolactam degradation - Mycolicibacterium austroafricanum
KEGG pathway maus00930
Organism: Mycolicibacterium austroafricanum (Prokaryotes > Bacteria > Actinomycetota > Mycolicibacterium)
The steps and any description are KEGG's general ones. This genome's genes are matched to them by orthology.
Only part of this genome's gene assignments is listed here.
Class: Metabolism > Xenobiotics biodegradation and metabolism

[Reactions]
5-Carboxy-2-pentenoyl-CoA => (3S)-3-Hydroxyadipyl-CoA. 5-Carboxy-2-pentenoyl-CoA + H2O <=> (3S)-3-Hydroxyadipyl-CoA (R06942, EC 4.2.1.17). Catalysed by enoyl-CoA hydratase: JN090_22740.
